A KEGG organism pathway
Organism: Chryseobacterium gleum (Prokaryotes > Bacteria > Bacteroidota > Chryseobacterium)
The steps and any description are KEGG's general ones. This genome's genes are matched to them by orthology.

## Reaction sequence 1
1) L-Arginine => Agmatine. L-Arginine <=> Agmatine + CO2 (R00566, EC 4.1.1.19). Catalysed by arginine decarboxylase: speA (NCTC11432_02269).
2) Agmatine => Putrescine. Agmatine + H2O <=> Putrescine + Urea (R01157, EC 3.5.3.11). Catalysed by agmatinase: pah (NCTC11432_02267).
3) New starting compound: S-Adenosyl-L-methionine => S-Adenosylmethioninamine. S-Adenosyl-L-methionine + H+ <=> S-Adenosylmethioninamine + CO2 (R00178, EC 4.1.1.50). Catalysed by S-adenosylmethionine decarboxylase: speH (NCTC11432_03828).
4) S-Adenosylmethioninamine + Putrescine => Spermidine. S-Adenosylmethioninamine + Putrescine <=> 5'-Methylthioadenosine + Spermidine (R01920, EC 2.5.1.16). Catalysed by spermidine synthase: speE (NCTC11432_03832).

## Reaction sequence 2
1) L-Ornithine <=> L-Glutamate 5-semialdehyde. L-Ornithine + 2-Oxoglutarate <=> L-Glutamate 5-semialdehyde + L-Glutamate (R00667, EC 2.6.1.13). Catalysed by ornithine--oxo-acid transaminase: rocD (NCTC11432_02856).
2) L-Glutamate 5-semialdehyde <=> (S)-1-Pyrroline-5-carboxylate. L-Glutamate 5-semialdehyde <=> (S)-1-Pyrroline-5-carboxylate + H2O (R03314). Non-enzymatic.
3) (S)-1-Pyrroline-5-carboxylate <=> L-Proline. L-Proline + NAD+ <=> (S)-1-Pyrroline-5-carboxylate + NADH + H+ (R01248, EC 1.5.1.2). Catalysed by pyrroline-5-carboxylate reductase: proC (NCTC11432_02488). Alternatively: L-Proline + NADP+ <=> (S)-1-Pyrroline-5-carboxylate + NADPH + H+ (R01251, EC 1.5.1.2). Catalysed by pyrroline-5-carboxylate reductase: proC.
4) L-Proline => (S)-1-Pyrroline-5-carboxylate. L-Proline + Quinone <=> (S)-1-Pyrroline-5-carboxylate + Hydroquinone (R01253, EC 1.5.5.2). Catalysed by proline dehydrogenase: fadM_1 (NCTC11432_00928).

## Further reactions
  N4-Acetylaminobutanal => 4-Acetamidobutanoate. N4-Acetylaminobutanal + NAD+ + H2O <=> 4-Acetamidobutanoate + NADH + H+ (R05050, EC 1.2.1.3). Catalysed by aldehyde dehydrogenase (NAD+): NCTC11432_00257, calB (NCTC11432_00978).
  gamma-L-Glutamylputrescine => gamma-Glutamyl-gamma-aminobutyraldehyde. gamma-L-Glutamylputrescine + H2O + Oxygen <=> gamma-Glutamyl-gamma-aminobutyraldehyde + Ammonia + Hydrogen peroxide (R07415, EC 1.4.3.-). Catalysed by gamma-glutamylputrescine oxidase: puuB_3 (NCTC11432_05120).
  L-Glutamate 5-semialdehyde => L-Glutamate. L-Glutamate 5-semialdehyde + NADP+ + H2O <=> L-Glutamate + NADPH + H+ (R13148, EC 1.2.1.88). Catalysed by 1-pyrroline-5-carboxylate dehydrogenase: rocA (NCTC11432_01900).
  Agmatine => N-Carbamoylputrescine. Agmatine + H2O <=> N-Carbamoylputrescine + Ammonia (R01416, EC 3.5.3.12). Catalysed by agmatine deiminase: aguA_1 (NCTC11432_00140).
  4-Aminobutyraldehyde => 4-Aminobutanoate. 4-Aminobutyraldehyde + NADP+ + H2O <=> 4-Aminobutanoate + NADPH + H+ (R01986, EC 1.2.1.3). Catalysed by aldehyde dehydrogenase (NAD+): NCTC11432_00257, calB.
  4-Aminobutyraldehyde => 4-Aminobutanoate. 4-Aminobutyraldehyde + NAD+ + H2O <=> 4-Aminobutanoate + NADH + H+ (R02549, EC 1.2.1.3). Catalysed by aldehyde dehydrogenase (NAD+): NCTC11432_00257, calB.
  L-Glutamate 5-semialdehyde => L-Glutamate. L-Glutamate 5-semialdehyde + NAD+ + H2O <=> L-Glutamate + NADH + H+ (R00245, EC 1.2.1.88). Catalysed by 1-pyrroline-5-carboxylate dehydrogenase: rocA.
  (S)-1-Pyrroline-5-carboxylate => L-Glutamate. (S)-1-Pyrroline-5-carboxylate + NAD+ + 2 H2O <=> L-Glutamate + NADH + H+ (R00707, EC 1.2.1.88). Catalysed by 1-pyrroline-5-carboxylate dehydrogenase: rocA.
  L-1-Pyrroline-3-hydroxy-5-carboxylate => Hydroxyproline. Hydroxyproline + NAD+ <=> L-1-Pyrroline-3-hydroxy-5-carboxylate + NADH + H+ (R03291, EC 1.5.1.2). Catalysed by pyrroline-5-carboxylate reductase: proC.
  L-1-Pyrroline-3-hydroxy-5-carboxylate => Hydroxyproline. Hydroxyproline + NADP+ <=> L-1-Pyrroline-3-hydroxy-5-carboxylate + NADPH + H+ (R03293, EC 1.5.1.2). Catalysed by pyrroline-5-carboxylate reductase: proC.
  L-4-Hydroxyglutamate semialdehyde => L-erythro-4-Hydroxyglutamate. L-erythro-4-Hydroxyglutamate + NADH + H+ <=> L-4-Hydroxyglutamate semialdehyde + NAD+ + H2O (R05051, EC 1.2.1.88). Catalysed by 1-pyrroline-5-carboxylate dehydrogenase: rocA.
  L-erythro-4-Hydroxyglutamate => (4R)-4-Hydroxy-2-oxoglutarate. L-erythro-4-Hydroxyglutamate + 2-Oxoglutarate <=> (4R)-4-Hydroxy-2-oxoglutarate + L-Glutamate (R05052, EC 2.6.1.1). Catalysed by aspartate aminotransferase: NCTC11432_00313, NCTC11432_00894, aspC (NCTC11432_02484).
  L-1-Pyrroline-3-hydroxy-5-carboxylate => L-erythro-4-Hydroxyglutamate. L-1-Pyrroline-3-hydroxy-5-carboxylate + NAD+ + 2 H2O <=> L-erythro-4-Hydroxyglutamate + NADH + H+ (R04444, EC 1.2.1.88). Catalysed by 1-pyrroline-5-carboxylate dehydrogenase: rocA.
  L-1-Pyrroline-3-hydroxy-5-carboxylate => L-erythro-4-Hydroxyglutamate. L-1-Pyrroline-3-hydroxy-5-carboxylate + NADP+ + 2 H2O <=> L-erythro-4-Hydroxyglutamate + NADPH + H+ (R04445, EC 1.2.1.88). Catalysed by 1-pyrroline-5-carboxylate dehydrogenase: rocA.
  Peptide => L-Proline. Peptide + H2O <=> L-Proline + Peptide (R00135, EC 3.4.11.5). Catalysed by proline iminopeptidase: pepIP (NCTC11432_01914).

The pathway described above: Arginine and proline metabolism - Chryseobacterium gleum
KEGG pathway cgle00330
Class: Metabolism > Amino acid metabolism

## Modules complete in this genome
  Polyamine biosynthesis, arginine => agmatine => putrescine => spermidine (M00133)
  Proline degradation, proline => glutamate (M00970)
  Proline metabolism (M00972)
